Polypeptide chain elongation in Triplophysa tibetana

Class: Protein biosynthesis. Proteins placed by automatic annotation (unreviewed entries).

Member: protein-synthesizing GTPase (EC 3.6.5.3). Genes: GFM1 (E1301_Tti018977, A0A5A9N0L8)
  GTP + H2O = GDP + phosphate + H(+) [RHEA:19669]
